MapMan bin: Lipid metabolism > lipid degradation > phospholipase activities > phospholipase A1 activities
Species: Cucumis sativus L.
Database: MapMan bin assignment (PLAZA 5.0)
Identifier: 5.7.2.1
Parent bin: Lipid metabolism > lipid degradation > phospholipase activities
Child terms with annotated genes: Lipid metabolism > lipid degradation > phospholipase activities > phospholipase A1 activities > phospholipase A1 (PC-PLA1) (11); Lipid metabolism > lipid degradation > phospholipase activities > phospholipase A1 activities > phospholipase A1 (PA-PLA1) (1); Lipid metabolism > lipid degradation > phospholipase activities > phospholipase A1 activities > phosphatidylglycerol lipase (PLIP1) (2)

Lipid metabolism > lipid degradation > phospholipase activities > phospholipase A1 activities > phospholipase A1 (PC-PLA1) (11):
CsaV3_1G036900, CsaV3_1G042890, CsaV3_3G007230, CsaV3_3G016020, CsaV3_3G049980, CsaV3_6G008720, CsaV3_6G037580, CsaV3_6G050780, CsaV3_7G027550, CsaV3_7G027570, CsaV3_7G027580

Lipid metabolism > lipid degradation > phospholipase activities > phospholipase A1 activities > phospholipase A1 (PA-PLA1) (1):
CsaV3_2G033160

Lipid metabolism > lipid degradation > phospholipase activities > phospholipase A1 activities > phosphatidylglycerol lipase (PLIP1) (2):
CsaV3_7G025220 CsaV3_7G029850
